Gut microbiome atlas model msp_0861: Reactions with no subsystem (part 1 of 2)
Organism: unclassified Oscillibacter (metagenomic species pangenome msp_0861)
365 reactions.

- NADH + H+ + CoA-disulfide => NAD + 2 CoA in the cytosol. CoA:NAD+ oxidoreductase (EC 1.8.1.14), no gene assigned.
- Phosphate + PPi => H2O + Triphosphate in the cytosol. Triphosphate phosphohydrolase (EC 3.6.1.25, 3.6.1.1), no gene assigned.
- ADP + H+ + Triphosphate => ATP + PPi in the cytosol. ATP:polyphosphate phosphotransferase (EC 2.7.4.1), no gene assigned.
- AMP + H+ + Triphosphate <=> ADP + PPi in the cytosol. adenylate kinase (Inorganic triphosphate) (EC 2.7.4.3), no gene assigned.
- H2O + Adenosine 3-5-bisphosphate => Phosphate + AMP + H+ in the cytosol. Adenosine 3',5'-bisphosphate 3'(2')-phosphohydrolase (EC 3.1.3.7), no gene assigned.
- NH3 + S-Inosyl-L-homocysteine => H2O + S-Adenosyl-homocysteine + H+ in the cytosol. S-Adenosyl-L-homocysteine aminohydrolase (EC 3.5.4.28), no gene assigned.
- 2 S-Adenosyl-L-methionine + 2 H+ + Uroporphyrin III <=> 2 S-Adenosyl-homocysteine + Sirohydrochlorin in the cytosol. S-Adenosyl-L-methionine:uroporphyrin-III C-methyltransferase (EC 2.1.1.107), no gene assigned.
- 2 S-Adenosyl-L-methionine + UroporphyrinogenIII <=> 2 S-Adenosyl-homocysteine + 4 H+ + Sirohydrochlorin in the cytosol. uroporphyrinogen methyltransferase (EC 2.1.1.107), no gene assigned.
- Fe2+ + Sirohydrochlorin <=> 2 H+ + Siroheme in the cytosol. sirohydrochlorin ferrochelatase, no gene assigned.
- 54.613 H2O + 59.98 ATP + 0.001787 NAD + 4.5e-05 NADH + 0.000335 NADPH + 0.000112 NADP + 0.000168 CoA + 0.01128 NH3 + 0.000223 FAD + 0.000223 Pyridoxal phosphate + 0.000223 S-Adenosyl-L-methionine + 0.000279 Acetyl-CoA + 0.2557 L-Glutamate + 0.000223 Heme + 0.003008 Mn2+ + 0.5953 Glycine + 0.003008 Zn2+ + 0.4991 L-Alanine + 0.2091 GTP + 0.3334 L-Lysine + 0.2342 L-Aspartate + 0.000223 GSH + 0.00376 Sulfate + 0.2874 L-Arginine + 0.1298 CTP + 0.2557 L-Glutamine + 0.2097 L-Serine + 0.000223 TPP + 0.003008 Cu2+ + 0.1493 L-Methionine + 0.1401 UTP + 0.004512 Ca2+ + 0.05523 L-Tryptophan + 0.18 L-Phenylalanine + 0.134 L-Tyrosine + 3.1e-05 Malonyl-CoA + 9.8e-05 Succinyl-CoA + 0.08899 L-Cysteine + 0.000223 Tetrahydrofolate + 0.004512 Cl- + 0.4378 L-Leucine + 0.02481 dATP + 0.03327 Putrescine + 0.0921 L-Histidine + 0.000223 5-10-Methylenetetrahydrofolate + 0.2148 L-Proline + 0.2342 L-Asparagine + 0.003008 Co2+ + 0.4119 L-Valine + 0.2465 L-Threonine + 0.000223 10-Formyltetrahydrofolate + 0.000223 Chorismate + 0.000223 Riboflavin + 0.02561 dGTP + 0.007519 Mg + 0.006744 Spermidine + 0.2823 L-Isoleucine + 0.000223 5-Methyltetrahydrofolate + 0.02561 dCTP + 0.02481 TTP + 0.000223 Siroheme + 5.5e-05 Bactoprenyl diphosphate + 0.006767 Fe2+ + 0.006767 fe3 + 0.001345 two linked disacharide tripeptide murein units (uncrosslinked, middle of chain) + 0.000605 two disacharide linked murein units, tripeptide crosslinked tetrapeptide (A2pm->D-ala) (middle of chain) + 0.005381 two linked disacharide tetrapeptide murein units (uncrosslinked, middle of chain) + 0.005448 two disacharide linked murein units, tetrapeptide corsslinked tetrapeptide (A2pm->D-ala) (middle of chain) + 0.000673 three disacharide linked murein units (tetrapeptide crosslinked tetrapeptide (A2pm->D-ala) & tetrapeptide corsslinked tetrapeptide (A2pm->D-ala)) (middle of chain) => 59.81 ADP + 58.8062 Phosphate + 0.7498 PPi + 59.81 H+ + Biomass in the cytosol. Biomass_Bacteria, no gene assigned.
- H2O + Acetamide => NH3 + Acetate in the cytosol. Acetamide amidohydrolase (EC 3.5.1.4), no gene assigned.
- Selenocysteine + O-Acetylhomoserine <=> Acetate + H+ + Selenocystathionine in the cytosol. O-Acetylhomoserine succinate-lyase (adding cysteine) (EC 2.5.1.48), no gene assigned.
- Acetate + Acyl-CoA <=> Acetyl-CoA + Alkanate in the cytosol. Acyl-CoA:acetate CoA-transferase (EC 2.8.3.8), no gene assigned.
- Acetyl-CoA + Chloramphenicol => CoA + Chloramphenicol 3-acetate in the cytosol. Acetyl-CoA:chloramphenicol O3-acetyltransferase (EC 2.3.1.28), no gene assigned.
- Acetyl-CoA + Carboxybiotin-carboxyl-carrier protein => Malonyl-CoA + Holo-[carboxylase] in the cytosol. Acetyl-CoA:carbon-dioxide ligase (ADP-forming) (EC 6.4.1.2), no gene assigned.
- Acetyl-CoA + Hexanoate <=> Acetate + Hexanoyl-CoA in the cytosol. Acetyl-CoA:hexanoate-CoA transferase (EC 2.8.3.8), no gene assigned.
- Acetyl-CoA + Spermidine => CoA + H+ + N8-Acetylspermidine in the cytosol. Spermidine acetyltransferase (N8) (EC 2.3.1.57), no gene assigned.
- 2 Acetyl-CoA + Spermine => 2 CoA + 2 H+ + N1,N12-Diacetylspermine in the cytosol. Spermidine acetyltransferase (spermine) (EC 2.3.1.57), no gene assigned.
- H2O + Feruloyl-CoA <=> Acetyl-CoA + Vanillin in the cytosol. enoyl-coa hydratase/aldolase (EC 4.1.2.41), no gene assigned.
- Acetyl-CoA + Phosphinothricin <=> CoA + N-Acetylphinothricin in the cytosol. acetyl-CoA:phosphinothricin N-acetyltransferase (EC 2.3.1.183), no gene assigned.
- H2O + Selenocystathionine <=> NH3 + 2-Oxobutyrate + Selenocysteine in the cytosol. Selenocystathionine Lysteine-lyase (deaminating) (EC 4.4.1.1), no gene assigned.
- 2-Oxobutyrate + 2-Hydroxyethyl-ThPP => TPP + 2-Aceto-2-hydroxybutanoate in the cytosol. (S)-2-Aceto-2-hydroxybutanoate pyruvate-lyase (carboxylating) (EC 2.2.1.6), no gene assigned.
- TPP + ALCTT <=> Pyruvate + 2-Hydroxyethyl-ThPP in the cytosol. 2-Acetolactate pyruvate-lyase (carboxylating) (EC 2.2.1.6), no gene assigned.
- H2O + Cystathionine <=> NH3 + Pyruvate + Homocysteine in the cytosol. Cystathionine L-homocysteine-lyase (deaminating) (EC 4.4.1.8), no gene assigned.
- CoA + Pyruvate + Oxidizedferredoxin => CO2 + Acetyl-CoA + H+ + Reducedferredoxin in the cytosol. rxn05938 (EC 1.2.7.1), no gene assigned.
- 2 L-Glutamate + Oxidizedferredoxin <=> 2-Oxoglutarate + L-Glutamine + 2 H+ + Reducedferredoxin in the cytosol. L-Glutamate:ferredoxin oxidoreductase (transaminating) (EC 1.4.7.1), no gene assigned.
- 2-Oxoglutarate + 4-Hydroxy-L-glutamate <=> L-Glutamate + 4-Hydroxy-2-oxoglutarate in the cytosol. 4-Hydroxy-L-glutamate:2-oxoglutarate aminotransferase (EC 2.6.1.23, 2.6.1.1), no gene assigned.
- ATP + L-Glutamate + 10-Formyltetrahydrofolate => ADP + Phosphate + H+ + 10-Formyl-THF-L-glutamate in the cytosol. 10-Formyltetrahydrofolate:L-glutamate ligase (ADP-forming) (EC 6.3.2.12, 6.3.2.17), no gene assigned.
- ATP + L-Glutamate + 10-Formyl-THF-L-glutamate => ADP + Phosphate + H+ + 10-Formyl-THF-polyglutamate in the cytosol. 10-Formyltetrahydrofolyl L-glutamate:L-glutamate gamma-ligase (EC 6.3.2.17), no gene assigned.
- L-Glutamate + H+ + L-3-Cyanoalanine => H2O + CO2 + gamma-Glutamyl-3-aminopropiononitrile in the cytosol. (5-Glutamyl)-peptide:amino-acid 5-glutamyltransferase (EC 2.3.2.2), no gene assigned.
- H2O + R-S-Glutathione <=> L-Glutamate + R-S-Alanylglycine in the cytosol. (5-Glutamyl)-peptide:amino-acid 5-glutamyltransferase (EC 2.3.2.2), no gene assigned.
- NADPH + CO2 + 2-Oxoglutarate => NADP + 2 H+ + Oxalosuccinate in the cytosol. Oxalosuccinate:NADP+ oxidoreductase (decarboxylating) (EC 1.1.1.42), no gene assigned.
- CO2 + H+ + Succinyl-CoA + Reducedferredoxin <=> CoA + 2-Oxoglutarate + Oxidizedferredoxin in the cytosol. 2-oxoglutarate synthase (rev) (EC 1.2.7.3), no gene assigned.
- NADH + 2-Oxoglutarate + H+ => NAD + 2-Hydroxyglutarate in the cytosol. rxn11732 (EC 1.1.1.95), no gene assigned.
- 2 Oxidizedferredoxin + H2 => 2 H+ + 2 Reducedferredoxin in the cytosol. Reduced ferredoxin:H+ oxidoreductase (EC 1.12.7.2), no gene assigned.
- NADP + H+ + Reducedferredoxin <=> NADPH + Oxidizedferredoxin in the cytosol. Ferredoxin:NADP+ oxidoreductase (EC 1.18.1.2), no gene assigned.
- CoA + 2-Oxobutyrate + Oxidizedferredoxin <=> CO2 + H+ + Propionyl-CoA + Reducedferredoxin in the cytosol. 2-oxobutanoate:ferredoxin 2-oxidoreductase (CoA-propionylating) (EC 1.2.7.1, 1.2.7.2), no gene assigned.
- Pyruvate + H+ + Protein N-pros-phosphohistidine => Phosphoenolpyruvate + Protein histidine in the cytosol. Phosphoenolpyruvate:protein-L-histidine N-pros-phosphotransferase (EC 2.7.3.9), no gene assigned.
- Phosphoenolpyruvate + CDP => Pyruvate + CTP in the cytosol. CTP:pyruvate O2-phosphotransferase (EC 2.7.1.40), no gene assigned.
- CoA + Pyruvate + FMN + H+ => CO2 + Acetyl-CoA + FMNH2 in the cytosol. PDH2 (EC 1.2.7.1), no gene assigned.
- 5-10-Methylenetetrahydrofolate + dUMP + FMNH2 <=> FMN + Tetrahydrofolate + dTMP in the cytosol. TMDSf (EC 2.1.1.45), no gene assigned.
- Tetrahydrofolate + S-aminomethyldihydrolipoamide <=> NH3 + 5-10-Methylenetetrahydrofolate + Dihydrolipoamide in the cytosol. glycine-cleavage system (lipoamide) irreversible, mitochondrial (EC 2.1.2.10), no gene assigned.
- 5-10-Methylenetetrahydrofolate + FADH2 + tRNA UpsiC => FAD + Tetrahydrofolate + tRNA TpsiC in the cytosol. 5,10-Methylenetetrahydrofolate:tRNA-UpsiC (EC 2.1.1.74), no gene assigned.
- NAD + Dihydrolipoamide <=> NADH + H+ + Lipoamide in the cytosol. Dihydrolipoamide:NAD+ oxidoreductase (EC 1.8.1.4), no gene assigned.
- Glycine + H+ + Lipoamide <=> CO2 + S-aminomethyldihydrolipoamide in the cytosol. glycine-cleavage complex (lipoamide), mitochondrial (EC 1.4.4.2), no gene assigned.
- 4-oxalcitromalate <=> Pyruvate + Oxaloacetate in the cytosol. 4-oxalcitromalate aldolase (EC 4.1.3.17), no gene assigned.
- Pyruvate + dCTP <=> Phosphoenolpyruvate + dCDP in the cytosol. rxn90004 (EC 2.7.1.40), no gene assigned.
- UDP + Phosphoenolpyruvate => Pyruvate + UTP in the cytosol. UTP:pyruvate O2-phosphotransferase (EC 2.7.1.40), no gene assigned.
- Pyruvate + TTP <=> Phosphoenolpyruvate + dTDP in the cytosol. rxn90005 (EC 2.7.1.40), no gene assigned.
- Phosphoenolpyruvate + IDP => Pyruvate + ITP in the cytosol. ITP:pyruvate O2-phosphotransferase (EC 2.7.1.40), no gene assigned.
- ITP + D-fructose-6-phosphate => IDP + D-fructose-1,6-bisphosphate in the cytosol. ITP:D-fructose-6-phosphate 1-phosphotransferase (EC 2.7.1.11), no gene assigned.
- AMP + ITP <=> ADP + IDP in the cytosol. adentylate kinase (ITP) (EC 2.7.4.3), no gene assigned.
- ITP + Sedoheptulose7-phosphate => IDP + Sedoheptulose 1,7-bisphosphate in the cytosol. ITP:Sedoheptulose 7-phosphate 1-phosphotransferase (EC 2.7.1.11), no gene assigned.
- UTP + D-fructose-6-phosphate => UDP + D-fructose-1,6-bisphosphate in the cytosol. UTP:D-fructose-6-phosphate 1-phosphotransferase (EC 2.7.1.11), no gene assigned.
- UTP + Sedoheptulose7-phosphate => UDP + Sedoheptulose 1,7-bisphosphate in the cytosol. UTP:Sedoheptulose 7-phosphate 1-phosphotransferase (EC 2.7.1.11), no gene assigned.
- UTP + N-Acetyl-D-glucosamine1-phosphate <=> PPi + UDP-N-acetyl-D-galactosamine in the cytosol. UDP-N-acetylglucosamine diphosphorylase (EC 2.7.7.23), no gene assigned.
- H2O + UDP-N-acetyl-D-galactosamine => UMP + N-Acetyl-D-galactosamine 1-phosphate in the cytosol. UDP-N-acetyl-D-galactosamine pyrophosphohydrolase (periplasm) (EC 3.6.1.45), no gene assigned.
- Undecaprenylphosphate + UDP-N-acetylmuramoyl-L-alanyl-D-glutamyl-L-lysyl-D-alanyl-D-alanine <=> UMP + N-acetylmuramoyl-L-alanyl-D-glutamyl-L-lysyl-D-alanyl-D-alanine-diphosphoundecaprenol in the cytosol. UDPMurAc(oyl-L-Ala-D-gamma-Glu-L-Lys-D-Ala-D-Ala):undecaprenyl- (EC 2.7.8.13), no gene assigned.
- UDP-N-acetylglucosamine + N-acetylmuramoyl-L-alanyl-D-glutamyl-L-lysyl-D-alanyl-D-alanine-diphosphoundecaprenol <=> UDP + Undecaprenyl-diphospho-N-acetylmuramoyl-(N-acetylglucosamine)-L-alanyl-D-glutamyl-L-lysyl-D-alanyl-D-alanine in the cytosol. UDP-N-acetylglucosamine-N-acetylmuramyl-(pentapeptide)pyrophosphoryl-undecaprenol N-acetylglucosamine transferase (EC 2.4.1.227), no gene assigned.
- ATP + NH3 + Undecaprenyl-diphospho-N-acetylmuramoyl-(N-acetylglucosamine)-L-alanyl-D-glutamyl-L-lysyl-D-alanyl-D-alanine => ADP + Phosphate + H+ + Undecaprenyl-diphospho-N-acetylmuramoyl-(N-acetylglucosamine)-L-alanyl-D-glutaminyl-L-lysyl-D-alanyl-D-alanine in the cytosol. Undecaprenyl-diphospho-N-acetylmuramoyl-(N-acetylglucosamine)- (EC 6.3.1.2), no gene assigned.
- UTP + Mevalonic acid => UDP + 5-phosphomevalonate in the cytosol. mevalonate kinase (utp) (EC 2.7.1.36), no gene assigned.
- CTP + D-fructose-6-phosphate => CDP + D-fructose-1,6-bisphosphate in the cytosol. CTP:D-fructose-6-phosphate 1-phosphotransferase (EC 2.7.1.11), no gene assigned.
- CTP + Sedoheptulose7-phosphate => CDP + Sedoheptulose 1,7-bisphosphate in the cytosol. CTP:Sedoheptulose 7-phosphate 1-phosphotransferase (EC 2.7.1.11), no gene assigned.
- CTP + 1,2-didodecanoyl-sn-glycerol 3-phosphate <=> PPi + CDP-1,2-didodecanoylglycerol in the cytosol. CDP-diacylglycerol synthetase (n-C12:0) (EC 2.7.7.41), no gene assigned.
- Glycerol-3-phosphate + CDP-1,2-didodecanoylglycerol <=> CMP + Phosphatidylglycerophosphate didodecanoyl in the cytosol. Phosphatidylglycerol synthase (n-C12:0) (EC 2.7.8.5), no gene assigned.
- CTP + 1,2-ditetradecanoyl-sn-glycerol 3-phosphate <=> PPi + CDP-1,2-ditetradecanoylglycerol in the cytosol. CDP-diacylglycerol synthetase (n-C14:0) (EC 2.7.7.41), no gene assigned.
- Glycerol-3-phosphate + CDP-1,2-ditetradecanoylglycerol <=> CMP + Phosphatidylglycerophosphate ditetradecanoyl in the cytosol. Phosphatidylglycerol synthase (n-C14:0) (EC 2.7.8.5), no gene assigned.
- CTP + 1,2-ditetradec-7-enoyl-sn-glycerol 3-phosphate <=> PPi + CDP-1,2-ditetradec-7-enoylglycerol in the cytosol. CDP-diacylglycerol synthetase (n-C14:1) (EC 2.7.7.41), no gene assigned.
- Glycerol-3-phosphate + CDP-1,2-ditetradec-7-enoylglycerol <=> CMP + Phosphatidylglycerophosphate ditetradec-7-enoyl in the cytosol. Phosphatidylglycerol synthase (n-C14:1) (EC 2.7.8.5), no gene assigned.
- CTP + 1,2-dihexadecanoyl-sn-glycerol 3-phosphate <=> PPi + CDP-1,2-dihexadecanoylglycerol in the cytosol. CDP-diacylglycerol synthetase (n-C16:0) (EC 2.7.7.41), no gene assigned.
- Glycerol-3-phosphate + CDP-1,2-dihexadecanoylglycerol => CMP + Phosphatidylglycerophosphate dihexadecanoyl in the cytosol. Phosphatidylglycerol synthase (n-C16:0) (EC 2.7.8.5), no gene assigned.
- CTP + 1,2-dihexadec-9-enoyl-sn-glycerol 3-phosphate <=> PPi + CDP-1,2-dihexadec-9-enoylglycerol in the cytosol. CDP-diacylglycerol synthetase (n-C16:1) (EC 2.7.7.41), no gene assigned.
- Glycerol-3-phosphate + CDP-1,2-dihexadec-9-enoylglycerol <=> CMP + Phosphatidylglycerophosphate dihexadec-9-enoyl in the cytosol. Phosphatidylglycerol synthase (n-C16:1) (EC 2.7.8.5), no gene assigned.
- CTP + 1,2-dioctadecanoyl-sn-glycerol 3-phosphate <=> PPi + CDP-1,2-dioctadecanoylglycerol in the cytosol. CDP-diacylglycerol synthetase (n-C18:0) (EC 2.7.7.41), no gene assigned.
- Glycerol-3-phosphate + CDP-1,2-dioctadecanoylglycerol <=> CMP + Phosphatidylglycerophosphate dioctadecanoyl in the cytosol. Phosphatidylglycerol synthase (n-C18:0) (EC 2.7.8.5), no gene assigned.
- CTP + 1,2-dioctadec-11-enoyl-sn-glycerol 3-phosphate <=> PPi + CDP-1,2-dioctadec-11-enoylglycerol in the cytosol. CDP-diacylglycerol synthetase (n-C18:1) (EC 2.7.7.41), no gene assigned.
- Glycerol-3-phosphate + CDP-1,2-dioctadec-11-enoylglycerol <=> CMP + Phosphatidylglycerophosphate dioctadec-11-enoyl in the cytosol. Phosphatidylglycerol synthase (n-C18:1) (EC 2.7.8.5), no gene assigned.
- CTP + flavodoxin (reduced) <=> H2O + dCTP + flavodoxin (oxidized) in the cytosol. ribonucleoside-triphosphate reductase (CTP) (flavodoxin), no gene assigned.
- NADPH + H+ + flavodoxin (oxidized) <=> NADP + flavodoxin (reduced) in the cytosol. flavodoxin reductase (NADPH) (EC 1.18.1.2), no gene assigned.
- ATP + flavodoxin (reduced) <=> H2O + dATP + flavodoxin (oxidized) in the cytosol. ribonucleoside-triphosphate reductase (ATP) (flavodoxin), no gene assigned.
- H+ + dATP + 3-Phosphoglycerate <=> dADP + 1,3-Bisphospho-D-glycerate in the cytosol. rxn90003 (EC 2.7.2.3), no gene assigned.
- H+ + 3-Phosphoglycerate + dGTP <=> 1,3-Bisphospho-D-glycerate + dGDP in the cytosol. rxn90002 (EC 2.7.2.3), no gene assigned.
- CTP + L-Cysteine + 4-phosphopantothenate => Phosphate + H+ + CDP + (R)-4'-Phosphopantothenoyl-L-cysteine in the cytosol. phosphopantothenate-cysteine ligase (EC 6.3.2.5), no gene assigned.
- CTP + 1,2-diisoheptadecanoyl-sn-glycerol 3-phosphate <=> PPi + CDP-1,2-diisoheptadecanoylglycerol in the cytosol. isoheptadecanoyl-phosphatidate cytidylyltransferase (EC 2.7.7.41), no gene assigned.
- Glycerol-3-phosphate + CDP-1,2-diisoheptadecanoylglycerol => CMP + Diisoheptadecanoylphosphatidylglycerophosphate in the cytosol. isoheptadecanoyl-CDPdiacylglycerol:sn-glycerol-3-phosphate 3-phosphatidyltransferase (EC 2.7.8.5), no gene assigned.
- CTP + 1,2-dianteisoheptadecanoyl-sn-glycerol 3-phosphate <=> PPi + CDP-1,2-dianteisoheptadecanoylglycerol in the cytosol. anteisoheptadecanoyl-phosphatidate cytidylyltransferase (EC 2.7.7.41), no gene assigned.
- Glycerol-3-phosphate + CDP-1,2-dianteisoheptadecanoylglycerol => CMP + Dianteisoheptadecanoylphosphatidylglycerophosphate in the cytosol. anteisoheptadecanoyl-CDPdiacylglycerol:sn-glycerol-3-phosphate 3-phosphatidyltransferase (EC 2.7.8.5), no gene assigned.
- CTP + 1,2-diisotetradecanoyl-sn-glycerol 3-phosphate <=> PPi + CDP-1,2-diisotetradecanoylglycerol in the cytosol. isotetradecanoyl-phosphatidate cytidylyltransferase (EC 2.7.7.41), no gene assigned.
- Glycerol-3-phosphate + CDP-1,2-diisotetradecanoylglycerol => CMP + Diisotetradecanoylphosphatidylglycerophosphate in the cytosol. isotetradecanoyl-CDPdiacylglycerol:sn-glycerol-3-phosphate 3-phosphatidyltransferase (EC 2.7.8.5), no gene assigned.
- CTP + 1,2-diisopentadecanoyl-sn-glycerol 3-phosphate <=> PPi + CDP-1,2-diisopentadecanoylglycerol in the cytosol. isopentadecanoyl-phosphatidate cytidylyltransferase (EC 2.7.7.41), no gene assigned.
- Glycerol-3-phosphate + CDP-1,2-diisopentadecanoylglycerol => CMP + Diisopentadecanoylphosphatidylglycerophosphate in the cytosol. isopentadecanoyl-CDPdiacylglycerol:sn-glycerol-3-phosphate 3-phosphatidyltransferase (EC 2.7.8.5), no gene assigned.
- CTP + 1,2-dianteisopentadecanoyl-sn-glycerol 3-phosphate <=> PPi + CDP-1,2-dianteisopentadecanoylglycerol in the cytosol. anteisopentadecanoyl-phosphatidate cytidylyltransferase (EC 2.7.7.41), no gene assigned.
- Glycerol-3-phosphate + CDP-1,2-dianteisopentadecanoylglycerol => CMP + Dianteisopentadecanoylphosphatidylglycerophosphate in the cytosol. anteisopentadecanoyl-CDPdiacylglycerol:sn-glycerol-3-phosphate 3-phosphatidyltransferase (EC 2.7.8.5), no gene assigned.
- CTP + 1,2-diisohexadecanoyl-sn-glycerol 3-phosphate <=> PPi + CDP-1,2-diisohexadecanoylglycerol in the cytosol. isohexadecanoyl-phosphatidate cytidylyltransferase (EC 2.7.7.41), no gene assigned.
- Glycerol-3-phosphate + CDP-1,2-diisohexadecanoylglycerol => CMP + Diisohexadecanoylphosphatidylglycerophosphate in the cytosol. isohexadecanoyl-CDPdiacylglycerol:sn-glycerol-3-phosphate 3-phosphatidyltransferase (EC 2.7.8.5), no gene assigned.
- TPP + D-Xylulose5-phosphate <=> Glyceraldehyde3-phosphate + 2-(1,2-Dihydroxyethyl)-TPP in the cytosol. D-xylulose-5-phosphate:thiamin diphosphate (EC 2.2.1.1, 2.2.1.3), no gene assigned.
- TPP + Sedoheptulose7-phosphate <=> ribose-5-phosphate + 2-(1,2-Dihydroxyethyl)-TPP in the cytosol. D-Sedoheptulose-7-phosphate:thiamin diphosphate (EC 2.2.1.1), no gene assigned.
- 2 H2O + TPP => 2 Phosphate + 2 H+ + Thiamin in the cytosol. thiamin diphosphatase, extracellular (EC 3.1.3.2), no gene assigned.
- ATP + D-Fructose => ADP + D-fructose-6-phosphate in the cytosol. ATP:D-fructose 6-phosphotransferase (EC 2.7.1.1, 2.7.1.4), no gene assigned.
- PPi + D-fructose-6-phosphate => Phosphate + H+ + D-fructose-1,6-bisphosphate in the cytosol. Pyrophosphate:D-fructose-6-phosphate 1-phosphotransferase (EC 2.7.1.90), no gene assigned.
- D-glucose-6-phosphate <=> D-fructose-6-phosphate in the cytosol. D-Glucose-6-phosphate ketol-isomerase (EC 5.3.1.9), no gene assigned.
- H2O + cellobiose 6-phoshate => D-Glucose + D-glucose-6-phosphate in the cytosol. 6-Phospho-beta-D-glucosyl-(1,4)-D-gluxose glucohydrolase (EC 3.2.1.86), no gene assigned.
- Maltose + Maltohexaose <=> D-Glucose + Maltoheptaose in the cytosol. Amylomaltase (maltohexaose) (EC 2.4.1.25), no gene assigned.
- H2O + alpha-Methyl-D-glucoside <=> D-Glucose + Methanol in the cytosol. beta-glucosidase (methyl-alpha-D-glucoside) (EC 3.2.1.21), no gene assigned.
- H2O + beta-Methylglucoside <=> D-Glucose + Methanol in the cytosol. beta-glucosidase (EC 3.2.1.21), no gene assigned.
- H2O + Protein glutamate methyl ester <=> H+ + Methanol + Protein glutamate in the cytosol. Protein-L-glutamate-O4-methyl-ester acylhydrolase (EC 3.1.1.61), no gene assigned.
- S-Adenosyl-L-methionine + Protein glutamate => S-Adenosyl-homocysteine + Protein glutamate methyl ester in the cytosol. S-Adenosyl-L-methionine:protein-L-glutamate O-methyltransferase (EC 2.1.1.80), no gene assigned.
- NAD + CoA + 3-Oxo-2-methylpropanoate => NADH + CO2 + Propionyl-CoA in the cytosol. 2-Methyl-3-oxopropanoate:NAD+ oxidoreductase (CoA-propanoylating) (EC 1.2.1.27), no gene assigned.
- H2O + Glycerone-phosphate => Phosphate + H+ + Glycerone in the cytosol. Glycerone phosphate phosphohydrolase (alkaline optimum) (EC 3.1.3.1), no gene assigned.
- H2O + S-Ribosylhomocysteine => D-Ribose + Homocysteine in the cytosol. S-(5-deoxy-D-ribos-5-yl)-L-homocysteine homocysteine-lyase (EC 4.4.1.21), no gene assigned.
- H2O + Nebularine <=> D-Ribose + Purine in the cytosol. N-D-ribosylpurine ribohydrolase (EC 3.2.2.1), no gene assigned.
- Phosphate + H+ + Nebularine <=> Purine + Ribose 1-phosphate in the cytosol. Purine nucleoside:orthophosphate ribosyltransferase (EC 2.4.2.1), no gene assigned.
- Phosphate + N-D-Ribosylpyrimidine <=> Pyrimidine + Ribose 1-phosphate in the cytosol. Pyrimidine-nucleoside:orthophosphate alpha-D-ribosyltransferase (EC 2.4.2.2), no gene assigned.
- Citrate <=> Isocitrate in the cytosol. citrate hydro-lyase (EC 4.2.1.3), no gene assigned.
- H2O + N-Acyl-D-glutamate => Carboxylic acid + D-Glutamate in the cytosol. N-Acyl-D-glutamate amidohydrolase (EC 3.5.1.82), no gene assigned.
- H2O + Lactose-6-phosphate => Phosphate + H+ + LACT in the cytosol. Lactose 6-phosphate galactohydrolase (EC 3.2.1.23), no gene assigned.
- H2O + LACT => D-Glucose + Galactose in the cytosol. Lactose galactohydrolase (EC 3.2.1.108, 3.2.1.23), no gene assigned.
- beta D-Galactose <=> Galactose in the cytosol. aldose-1-epimerase (EC 5.1.3.3), no gene assigned.
- NADH + H+ + 2-Butenoate => NAD + Butyrate in the cytosol. butanoate:NAD+ delta2-oxidoreductase (EC 1.3.1.31), no gene assigned.
- NADH + H+ + 3-Oxo-2-methylpropanoate => NAD + 3-Hydroxyisobutyrate in the cytosol. 3-Hydroxy-2-methylpropanoate:NAD+ oxidoreductase (EC 1.1.1.31, 1.1.1.35), no gene assigned.
- Succinyl-CoA + Meglutol <=> Succinate + HMG-CoA in the cytosol. succinyl-CoA:3-hydroxy-3-methylglutarate CoA-transferase (EC 2.8.3.13), no gene assigned.
- Succinate + Cystathionine <=> L-Cysteine + O-Succinyl-L-homoserine in the cytosol. O-Succinyl-L-homoserine succinate-lyase (adding cysteine) (EC 2.5.1.48, 4.2.99.9), no gene assigned.
- Glycine + H+ + L-Cysteine + D-Xylulose5-phosphate + O-Acetyl-L-homoserine => 3 H2O + CO2 + NH3 + Pyruvate + Acetate + GABA + 4-Methyl-5--2-phosphoethyl-thiazole in the cytosol. thiazole phosphate synthesis (xylulose 5-phosphate), yeast-specific, no gene assigned.
- H2O + N-D-Ribosylpyrimidine => H+ + D-Ribose + Pyrimidine in the cytosol. N-D-Ribosylpyrimidine ribohydrolase (EC 3.2.2.8), no gene assigned.
- NADPH + H+ + 5-Dehydroshikimate => NADP + Shikimate in the cytosol. Shikimate:NADP+ 5-oxidoreductase (EC 1.1.1.25), no gene assigned.
- H2O + Allantoin => H+ + Allantoate in the cytosol. Allantoin amidohydrolase (EC 3.5.2.5), no gene assigned.
- H2O + 3-Lysolecithin => Carboxylic acid + H+ + Glycerophosphocholine in the cytosol. 2-Acyl-sn-glycero-3-phosphocholine acylhydrolase (EC 3.1.1.5), no gene assigned.
- H2O + NAD + 2-Propyn-1-al => NADH + 2 H+ + Propynoate in the cytosol. 2-Propyn-1-al:NAD+ oxidoreductase (EC 1.2.1.3), no gene assigned.
- dTDPglucose <=> dTDP-galactose in the cytosol. dTDPglucose 4-epimerase (EC 5.1.3.2), no gene assigned.
- 2-Oxo-3-hydroxyisovalerate => ALCTT in the cytosol. 2-Acetolactate methylmutase (EC 5.4.99.3, 1.1.1.86), no gene assigned.
- H2O + 3'-Ribonucleotide => Phosphate + H+ + Ribonucleoside in the cytosol. 3'-Ribonucleotide phosphohydrolase (EC 3.1.3.6), no gene assigned.
- H2O + 2',3'-Cyclic nucleotide => Nucleoside 3'-phosphate in the cytosol. Nucleoside-2',3'-cyclic-phosphate 3'-nucleotidohydrolase (EC 3.1.4.16), no gene assigned.
- H2O + Galactosylglycerol => Glycerol + Galactose in the cytosol. Galactosylglycerol galactohydrolase (EC 3.2.1.23), no gene assigned.
- NAD + (S,S)-2,3-Butanediol <=> NADH + H+ + (S)-Acetoin in the cytosol. (S,S)-Butane-2,3-diol:NAD+ oxidoreductase (EC 1.1.1.76), no gene assigned.
- H2O + N-Acetylmuramoyl-Ala <=> L-Alanine + N-Acetyl-D-muramoate in the cytosol. N-Acetylmuramoyl-Ala amidohydrolase (EC 3.5.1.28), no gene assigned.
- L-Alanine + GSH <=> Cys-Gly + 5-L-Glutamyl-L-alanine in the cytosol. g-glutamyltransferase (EC 2.3.2.2), no gene assigned.
- H2O + N-Acetylmuramoyl-Ala <=> L-Alanine + N-Acetylmuramate in the cytosol. N-Acetylmuramoyl-Ala amidohydrolase (EC 3.5.1.28), no gene assigned.
- H2O + Globoside => N-Acetyl-D-chondrosamine + Trihexosylceramide in the cytosol. Trihexosylceramide N-acetylhexosaminohydrolase (EC 3.2.1.52), no gene assigned.
- 3-Phospho-D-erythronate <=> H2O + Phosphoenol-4-deoxy-3-tetrulosonate in the cytosol. 3-Phospho-D-erythronate hydro-lyase (EC 4.2.1.11), no gene assigned.
- NADP + Phosphate + L-Glutamate1-semialdehyde <=> NADPH + L-Glutamyl 1-phosphate in the cytosol. (S)-4-Amino-5-oxopentanoate:NADP+ 5-oxidoreductase (EC 1.2.1.41), no gene assigned.
- H2O + Glycodeoxycholate <=> Glycine + Deoxycholate in the cytosol. Glycodeoxycholate amidohydrolase (EC 3.5.1.24), no gene assigned.
- H2O + Taurodeoxycholate <=> Taurine + Deoxycholate in the cytosol. Taurodeoxycholate amidohydrolase (EC 3.5.1.24), no gene assigned.
- H2O + 1-Alkenylglycerophosphocholine => H+ + Glycerophosphocholine + Alkenate in the cytosol. 1-(1-Alkenyl)-sn-glycero-3-phosphocholine acylhydrolase (EC 3.1.1.5), no gene assigned.
- FADH2 + 3alpha,7alpha-Dihydroxy-5beta-cholest-24-enoyl-CoA => FAD + 3alpha,7alpha-Dihydroxy-5beta-cholestanoyl-CoA in the cytosol. rxn03129 (EC 1.3.99.-), no gene assigned.
- FADH2 + 3alpha,7alpha,12alpha-Trihydroxy-5beta-cholest-24-enoyl-CoA => FAD + 3alpha,7alpha,12alpha-Trihydroxy-5beta-cholestanoyl-CoA in the cytosol. rxn03148 (EC 1.3.99.-), no gene assigned.
- H2O + ATP + Selenomethionine <=> Phosphate + PPi + Se-Adenosylselenomethionine in the cytosol. ATP:L-methione S-adenosyltransferase (EC 2.5.1.6), no gene assigned.
- NAD + 5beta-Cholestane-3alpha,7alpha,26-triol <=> NADH + H+ + 3alpha,7alpha-Dihydroxy-5beta-cholestan-26-al in the cytosol. rxn03282 (EC 1.1.1.1), no gene assigned.
- H2O + NAD + 3alpha,7alpha-Dihydroxy-5beta-cholestan-26-al => NADH + 2 H+ + 3alpha,7alpha-Dihydroxy-5beta-cholestanate in the cytosol. 3alpha,7alpha-Dihydroxy-5beta-cholestan-26-al:NAD+ oxidoreductase (EC 1.2.1.3), no gene assigned.
- H2O + Se-Adenosylselenohomocysteine <=> Adenosine + Selenohomocysteine in the cytosol. Se-Adenosylselenohomocysteine hydrolase (EC 3.3.1.1), no gene assigned.
- ATP + NH3 + Undecaprenyl-diphospho-N-acetylmuramoyl--N-acetylglucosamine-L-ala-D-glu-meso-2-6-diaminopimeloyl-D-ala-D-ala => ADP + Phosphate + H+ + Undecaprenyl-diphospho-N-acetylmuramoyl-(N-acetylglucosamine)-L-alanyl-D-glutaminyl-meso-2,6-diaminopimeloyl-D-alanyl-D-alanine in the cytosol. Undecaprenyl-diphospho-N-acetylmuramoyl-(N-acetylglucosamine)- (EC 6.3.1.2), no gene assigned.
- H2O + GA1 => Galactose + GA2 in the cytosol. Gal-beta1->3GalNAc-beta1->4Gal-beta1->4Glc-beta1->1'Cer (EC 3.2.1.23), no gene assigned.
- H2O + GA2 => N-Acetyl-D-chondrosamine + LacCer in the cytosol. beta-D-Galactosyl-1,4-beta-D-glucosylceramide (EC 3.2.1.52), no gene assigned.
- H2O + GQ1 => Neu5Ac + GT1b in the cytosol. Acylneuraminyl hydrolase (EC 3.2.1.18), no gene assigned.
- H2O + GT1b => Neu5Ac + GD1b in the cytosol. rxn03467 (EC 3.2.1.18), no gene assigned.
- trans-3-Chloro-2-propene-1-ol => 2 H+ + 3-Chloroallyl aldehyde in the cytosol. rxn03548 (EC 1.1.1.1), no gene assigned.
- H2O + 3-Chloroallyl aldehyde => 3 H+ + cis-3-Chloroacrylic acid in the cytosol. ADPglucose:sn-glycerol-3-phosphate 2-beta-D-glucosyltransferase (EC 1.2.1.3), no gene assigned.
- cis-3-Chloro-2-propene-1-ol => 2 H+ + 3-Chloroallyl aldehyde in the cytosol. rxn03549 (EC 1.1.1.1), no gene assigned.
- Isopentenyldiphosphate + all-trans-Hexaprenyl diphosphate => PPi + all-trans-Heptaprenyl diphosphate in the cytosol. trans-hexaprenyltranstransferase (EC 2.5.1.30), no gene assigned.
- NADP + (S)-3-Sulfolactate <=> NADPH + H+ + 3-Sulfopyruvate in the cytosol. (R)-2-Hydroxyacid:NADP+ oxidoreductase (EC 1.1.1.272), no gene assigned.
- NADPH + H+ + CoA-disulfide => NADP + 2 CoA in the cytosol. CoA:NADP+ oxidoreductase (EC 1.8.1.14), no gene assigned.
- Isopentenyldiphosphate + all trans Decaprenyl diphosphate => PPi + Bactoprenyl diphosphate in the cytosol. di-trans,poly-cis-decaprenyl-diphosphate:isopentenyl-diphosphate (EC 2.5.1.31), no gene assigned.
- Undecaprenyl-diphospho-N-acetylmuramoyl--N-acetylglucosamine-L-ala-D-glu-meso-2-6-diaminopimeloyl-D-ala-D-ala + two linked disacharide pentapeptide murein units (uncrosslinked, middle of chain) <=> Bactoprenyl diphosphate + three linked disacharide pentapeptide murein units (uncrosslinked, middle of chain) in the cytosol. murein polymerizing transglycosylase 2 (three linked units), no gene assigned.
- three linked disacharide pentapeptide murein units (uncrosslinked, middle of chain) <=> 2 D-Alanine + three disacharide linked murein units (pentapeptide crosslinked tetrapeptide (A2pm->D-ala) tetrapeptide corsslinked tetrapeptide (A2pm->D-ala)) (middle of chain) in the cytosol. murein crosslinking transpeptidase 1A:(A2pm->D-ala) (periplasm), no gene assigned.
- H2O + two disacharide linked murein units, pentapeptide crosslinked tetrapeptide (A2pm->D-ala) (middle of chain) <=> D-Alanine + two disacharide linked murein units, tetrapeptide corsslinked tetrapeptide (A2pm->D-ala) (middle of chain) in the cytosol. murein D,D-carboxypeptidase (murein5px4p) (periplasm) (EC 3.4.16.4), no gene assigned.
- H2O + three disacharide linked murein units (pentapeptide crosslinked tetrapeptide (A2pm->D-ala) tetrapeptide corsslinked tetrapeptide (A2pm->D-ala)) (middle of chain) <=> D-Alanine + three disacharide linked murein units (tetrapeptide crosslinked tetrapeptide (A2pm->D-ala) & tetrapeptide corsslinked tetrapeptide (A2pm->D-ala)) (middle of chain) in the cytosol. murein D,D-carboxypeptidase (murein5px4px4p) (periplasm) (EC 3.4.16.4), no gene assigned.
- H2O + two linked disacharide pentapeptide murein units (uncrosslinked, middle of chain) <=> D-Alanine + two linked disacharide pentapeptide and tetrapeptide murein units (uncrosslinked, middle of chain) in the cytosol. murein D,D-carboxypeptidase (murein5p5p) (periplasm) (EC 3.4.16.4), no gene assigned.
- H2O + two linked disacharide pentapeptide and tetrapeptide murein units (uncrosslinked, middle of chain) <=> D-Alanine + two linked disacharide tetrapeptide murein units (uncrosslinked, middle of chain) in the cytosol. murein D,D-carboxypeptidase (murein5p4p) (periplasm) (EC 3.4.16.4), no gene assigned.
- H2O + two linked disacharide pentapeptide and tripeptide murein units (uncrosslinked, middle of chain) <=> D-Alanine + two linked disacharide tetrapeptide and tripeptide murein units (uncrosslinked, middle of chain) in the cytosol. murein D,D-carboxypeptidase (murein5p3p) (periplasm) (EC 3.4.16.4), no gene assigned.
- H2O + two linked disacharide tetrapeptide murein units (uncrosslinked, middle of chain) <=> D-Alanine + two linked disacharide tetrapeptide and tripeptide murein units (uncrosslinked, middle of chain) in the cytosol. murein L,D-carboxypeptidase (murein4p4p) (periplasm) (EC 3.4.17.13), no gene assigned.
- H2O + two linked disacharide tetrapeptide and tripeptide murein units (uncrosslinked, middle of chain) <=> D-Alanine + two linked disacharide tripeptide murein units (uncrosslinked, middle of chain) in the cytosol. murein L,D-carboxypeptidase (murein4p3p) (periplasm) (EC 3.4.17.13), no gene assigned.
- H2O + two disacharide linked murein units, pentapeptide crosslinked tetrapeptide (A2pm->D-ala) (middle of chain) <=> two linked disacharide pentapeptide and tetrapeptide murein units (uncrosslinked, middle of chain) in the cytosol. murein D,D-endopeptidase (murein5px4p) (periplasm), no gene assigned.
- H2O + 5'-Ribonucleotide => Phosphate + H+ + Ribonucleoside in the cytosol. 5'-ribonucleotide phosphohydrolase (EC 3.1.3.5), no gene assigned.
- CoA + Myristoyl-ACP <=> Myristoyl-CoA + ACP in the cytosol. tetradecanoyl-ACP:[acyl-carrier-protein] transferase (EC 2.3.1.1), no gene assigned.
- Glycerol-3-phosphate + 0.1 Palmitoyl-CoA + 0.03 strcoa + 0.03 Myristoyl-CoA + 0.07 fa11coa + 0.17 fa12coa + 0.01 fa1coa + 0.2 fa3coa + 0.34 fa4coa + 0.05 fa6coa <=> CoA + 0.01 1ag3p_BS in the cytosol. G3POA_BS (EC 2.3.1.15), no gene assigned.
- Glycerol-3-phosphate + 0.1 Palmitoyl-CoA + 0.03 strcoa + 0.03 Myristoyl-CoA + 0.07 Iso-C17:0 CoA + 0.17 Anteiso-C17:0 CoA + 0.01 Iso-C14:0 CoA + 0.2 Iso-C15:0 CoA + 0.34 Anteiso-C15:0 CoA + 0.05 Iso-C16:0 CoA <=> CoA + 0.01 1ag3p_BS in the cytosol. glycerol-3-phosphate O-acyltransferase (EC 2.3.1.15), no gene assigned.
- Glycerol-3-phosphate + Myristoyl-CoA => CoA + 1-tetradecanoyl-sn-glycerol 3-phosphate in the cytosol. myristoyl-glycerol-3-phosphate O-acyltransferase (EC 2.3.1.15), no gene assigned.
- Myristoyl-ACP + 1-tetradecanoyl-sn-glycerol 3-phosphate => ACP + 1,2-ditetradecanoyl-sn-glycerol 3-phosphate in the cytosol. 1-tetradecanoyl-sn-glycerol 3-phosphate O-acyltransferase (n-C14:0) (EC 2.3.1.51), no gene assigned.
- Tetradecenoyl-ACP + 1-tetradec-7-enoyl-sn-glycerol 3-phosphate <=> ACP + 1,2-ditetradec-7-enoyl-sn-glycerol 3-phosphate in the cytosol. 1-tetradec-7-enoyl-sn-glycerol 3-phosphate O-acyltransferase (n-C14:1) (EC 2.3.1.51), no gene assigned.
- Octadecenoyl-ACP + 1-octadec-11-enoyl-sn-glycerol 3-phosphate <=> ACP + 1,2-dioctadec-11-enoyl-sn-glycerol 3-phosphate in the cytosol. 1-octadec-7-enoyl-sn-glycerol 3-phosphate O-acyltransferase (n-C18:1) (EC 2.3.1.51), no gene assigned.